MapMan bin: Protein modification > lipidation > Cys-linked prenylation > type-I protein prenyltransferase heterodimer
Species: Hordeum vulgare
Database: MapMan bin assignment (PLAZA 5.0)
Identifier: 18.3.2.1
Parent bin: Protein modification > lipidation > Cys-linked prenylation
Child terms with annotated genes: Protein modification > lipidation > Cys-linked prenylation > type-I protein prenyltransferase heterodimer > subunit alpha (1); Protein modification > lipidation > Cys-linked prenylation > type-I protein prenyltransferase heterodimer > subunit beta (2)

Protein modification > lipidation > Cys-linked prenylation > type-I protein prenyltransferase heterodimer > subunit alpha (1):
Horvu_MOREX_5H01G460000

Protein modification > lipidation > Cys-linked prenylation > type-I protein prenyltransferase heterodimer > subunit beta (2):
- Horvu_MOREX_3H01G080700
- Horvu_MOREX_3H01G420000
